# Fatty acid biosynthesis - Desulfofundulus kuznetsovii
KEGG pathway dku00061
Organism: Desulfofundulus kuznetsovii (Prokaryotes > Bacteria > Clostridia > Desulfofundulus)
Derived from the reference map by orthology, which does not show that the pathway is active here.
Class: Metabolism > Lipid metabolism

## Fatty acid biosynthesis, elongation (module M00083, complete in this genome)
(1) Acetyl-[acyl-carrier protein] + Malonyl-[acyl-carrier protein] => Acetoacetyl-[acp]. Acetyl-[acyl-carrier protein] + Malonyl-[acyl-carrier protein] <=> Acetoacetyl-[acp] + CO2 + Acyl-carrier protein (R04355, EC 2.3.1.179). Catalysed by 3-oxoacyl-[acyl-carrier-protein] synthase II: Desku_2292.
(2) Acetoacetyl-[acp] <=> (3R)-3-Hydroxybutanoyl-[acyl-carrier protein]. (3R)-3-Hydroxybutanoyl-[acyl-carrier protein] + NADP+ <=> Acetoacetyl-[acp] + NADPH + H+ (R04533, EC 1.1.1.100). Catalysed by 3-oxoacyl-[acyl-carrier protein] reductase: Desku_2294, Desku_2521.
(3) (3R)-3-Hydroxybutanoyl-[acyl-carrier protein] <=> But-2-enoyl-[acyl-carrier protein]. (3R)-3-Hydroxybutanoyl-[acyl-carrier protein] <=> But-2-enoyl-[acyl-carrier protein] + H2O (R04428, EC 4.2.1.59). Catalysed by 3-hydroxyacyl-[acyl-carrier-protein] dehydratase: Desku_3370.
(4) But-2-enoyl-[acyl-carrier protein] <=> Butyryl-[acp]. Butyryl-[acp] + NAD+ <=> But-2-enoyl-[acyl-carrier protein] + NADH + H+ (R04429, EC 1.3.1.9). Catalysed by enoyl-[acyl-carrier protein] reductase II: Desku_2296.
(5) Butyryl-[acp] + Malonyl-[acyl-carrier protein] => 3-Oxohexanoyl-[acp]. Butyryl-[acp] + Malonyl-[acyl-carrier protein] <=> 3-Oxohexanoyl-[acp] + CO2 + Acyl-carrier protein (R04952, EC 2.3.1.179). Catalysed by 3-oxoacyl-[acyl-carrier-protein] synthase II: Desku_2292.
(6) 3-Oxohexanoyl-[acp] <=> (3R)-3-Hydroxyhexanoyl-[acyl-carrier protein]. (3R)-3-Hydroxyhexanoyl-[acyl-carrier protein] + NADP+ <=> 3-Oxohexanoyl-[acp] + NADPH + H+ (R04953, EC 1.1.1.100). Catalysed by 3-oxoacyl-[acyl-carrier protein] reductase: Desku_2294, Desku_2521.
(7) (3R)-3-Hydroxyhexanoyl-[acyl-carrier protein] <=> trans-Hex-2-enoyl-[acp]. (3R)-3-Hydroxyhexanoyl-[acyl-carrier protein] <=> trans-Hex-2-enoyl-[acp] + H2O (R04954, EC 4.2.1.59). Catalysed by 3-hydroxyacyl-[acyl-carrier-protein] dehydratase: Desku_3370.
(8) trans-Hex-2-enoyl-[acp] <=> Hexanoyl-[acp]. Hexanoyl-[acp] + NAD+ <=> trans-Hex-2-enoyl-[acp] + NADH + H+ (R04955, EC 1.3.1.9). Catalysed by enoyl-[acyl-carrier protein] reductase II: Desku_2296.
(9) Hexanoyl-[acp] + Malonyl-[acyl-carrier protein] => 3-Oxooctanoyl-[acp]. Hexanoyl-[acp] + Malonyl-[acyl-carrier protein] <=> 3-Oxooctanoyl-[acp] + CO2 + Acyl-carrier protein (R04957, EC 2.3.1.179). Catalysed by 3-oxoacyl-[acyl-carrier-protein] synthase II: Desku_2292.
(10) 3-Oxooctanoyl-[acp] <=> (3R)-3-Hydroxyoctanoyl-[acyl-carrier protein]. (3R)-3-Hydroxyoctanoyl-[acyl-carrier protein] + NADP+ <=> 3-Oxooctanoyl-[acp] + NADPH + H+ (R04536, EC 1.1.1.100). Catalysed by 3-oxoacyl-[acyl-carrier protein] reductase: Desku_2294, Desku_2521.
(11) (3R)-3-Hydroxyoctanoyl-[acyl-carrier protein] <=> trans-Oct-2-enoyl-[acp]. (3R)-3-Hydroxyoctanoyl-[acyl-carrier protein] <=> trans-Oct-2-enoyl-[acp] + H2O (R04537, EC 4.2.1.59). Catalysed by 3-hydroxyacyl-[acyl-carrier-protein] dehydratase: Desku_3370.
(12) trans-Oct-2-enoyl-[acp] <=> Octanoyl-[acp]. Octanoyl-[acp] + NAD+ <=> trans-Oct-2-enoyl-[acp] + NADH + H+ (R04958, EC 1.3.1.9). Catalysed by enoyl-[acyl-carrier protein] reductase II: Desku_2296.
(13) Octanoyl-[acp] + Malonyl-[acyl-carrier protein] => 3-Oxodecanoyl-[acp]. Octanoyl-[acp] + Malonyl-[acyl-carrier protein] <=> 3-Oxodecanoyl-[acp] + CO2 + Acyl-carrier protein (R04960, EC 2.3.1.179). Catalysed by 3-oxoacyl-[acyl-carrier-protein] synthase II: Desku_2292.
(14) 3-Oxodecanoyl-[acp] <=> (3R)-3-Hydroxydecanoyl-[acyl-carrier protein]. (3R)-3-Hydroxydecanoyl-[acyl-carrier protein] + NADP+ <=> 3-Oxodecanoyl-[acp] + NADPH (R04534, EC 1.1.1.100). Catalysed by 3-oxoacyl-[acyl-carrier protein] reductase: Desku_2294, Desku_2521.
(15) (3R)-3-Hydroxydecanoyl-[acyl-carrier protein] <=> trans-Dec-2-enoyl-[acp]. (3R)-3-Hydroxydecanoyl-[acyl-carrier protein] <=> trans-Dec-2-enoyl-[acp] + H2O (R04535, EC 4.2.1.59). Catalysed by 3-hydroxyacyl-[acyl-carrier-protein] dehydratase: Desku_3370.
(16) trans-Dec-2-enoyl-[acp] <=> Decanoyl-[acp]. Decanoyl-[acp] + NAD+ <=> trans-Dec-2-enoyl-[acp] + NADH + H+ (R04961, EC 1.3.1.9). Catalysed by enoyl-[acyl-carrier protein] reductase II: Desku_2296.
(17) Decanoyl-[acp] + Malonyl-[acyl-carrier protein] => 3-Oxododecanoyl-[acp]. Decanoyl-[acp] + Malonyl-[acyl-carrier protein] <=> 3-Oxododecanoyl-[acp] + CO2 + Acyl-carrier protein (R04963, EC 2.3.1.179). Catalysed by 3-oxoacyl-[acyl-carrier-protein] synthase II: Desku_2292.
(18) 3-Oxododecanoyl-[acp] <=> (3R)-3-Hydroxydodecanoyl-[acyl-carrier protein]. (3R)-3-Hydroxydodecanoyl-[acyl-carrier protein] + NADP+ <=> 3-Oxododecanoyl-[acp] + NADPH + H+ (R04964, EC 1.1.1.100). Catalysed by 3-oxoacyl-[acyl-carrier protein] reductase: Desku_2294, Desku_2521.
(19) (3R)-3-Hydroxydodecanoyl-[acyl-carrier protein] <=> trans-Dodec-2-enoyl-[acp]. (3R)-3-Hydroxydodecanoyl-[acyl-carrier protein] <=> trans-Dodec-2-enoyl-[acp] + H2O (R04965, EC 4.2.1.59). Catalysed by 3-hydroxyacyl-[acyl-carrier-protein] dehydratase: Desku_3370.
(20) trans-Dodec-2-enoyl-[acp] <=> Dodecanoyl-[acyl-carrier protein]. Dodecanoyl-[acyl-carrier protein] + NAD+ <=> trans-Dodec-2-enoyl-[acp] + NADH + H+ (R04724, EC 1.3.1.9). Catalysed by enoyl-[acyl-carrier protein] reductase II: Desku_2296.
(21) Dodecanoyl-[acyl-carrier protein] + Malonyl-[acyl-carrier protein] => 3-Oxotetradecanoyl-[acp]. Dodecanoyl-[acyl-carrier protein] + Malonyl-[acyl-carrier protein] <=> 3-Oxotetradecanoyl-[acp] + CO2 + Acyl-carrier protein (R04726, EC 2.3.1.179). Catalysed by 3-oxoacyl-[acyl-carrier-protein] synthase II: Desku_2292.
(22) 3-Oxotetradecanoyl-[acp] <=> (3R)-3-Hydroxytetradecanoyl-[acyl-carrier protein]. (3R)-3-Hydroxytetradecanoyl-[acyl-carrier protein] + NADP+ <=> 3-Oxotetradecanoyl-[acp] + NADPH + H+ (R04566, EC 1.1.1.100). Catalysed by 3-oxoacyl-[acyl-carrier protein] reductase: Desku_2294, Desku_2521.
(23) (3R)-3-Hydroxytetradecanoyl-[acyl-carrier protein] <=> trans-Tetradec-2-enoyl-[acp]. (3R)-3-Hydroxytetradecanoyl-[acyl-carrier protein] <=> trans-Tetradec-2-enoyl-[acp] + H2O (R04568, EC 4.2.1.59). Catalysed by 3-hydroxyacyl-[acyl-carrier-protein] dehydratase: Desku_3370.
(24) trans-Tetradec-2-enoyl-[acp] <=> Tetradecanoyl-[acp]. Tetradecanoyl-[acp] + NAD+ <=> trans-Tetradec-2-enoyl-[acp] + NADH + H+ (R04966, EC 1.3.1.9). Catalysed by enoyl-[acyl-carrier protein] reductase II: Desku_2296.
(25) Tetradecanoyl-[acp] + Malonyl-[acyl-carrier protein] => 3-Oxohexadecanoyl-[acp]. Tetradecanoyl-[acp] + Malonyl-[acyl-carrier protein] <=> 3-Oxohexadecanoyl-[acp] + CO2 + Acyl-carrier protein (R04968, EC 2.3.1.179). Catalysed by 3-oxoacyl-[acyl-carrier-protein] synthase II: Desku_2292.
(26) 3-Oxohexadecanoyl-[acp] <=> (3R)-3-Hydroxypalmitoyl-[acyl-carrier protein]. (3R)-3-Hydroxypalmitoyl-[acyl-carrier protein] + NADP+ <=> 3-Oxohexadecanoyl-[acp] + NADPH + H+ (R04543, EC 1.1.1.100). Catalysed by 3-oxoacyl-[acyl-carrier protein] reductase: Desku_2294, Desku_2521.
(27) (3R)-3-Hydroxypalmitoyl-[acyl-carrier protein] <=> trans-Hexadec-2-enoyl-[acp]. (3R)-3-Hydroxypalmitoyl-[acyl-carrier protein] <=> trans-Hexadec-2-enoyl-[acp] + H2O (R04544, EC 4.2.1.59). Catalysed by 3-hydroxyacyl-[acyl-carrier-protein] dehydratase: Desku_3370.
(28) trans-Hexadec-2-enoyl-[acp] <=> Hexadecanoyl-[acp]. Hexadecanoyl-[acp] + NAD+ <=> trans-Hexadec-2-enoyl-[acp] + NADH + H+ (R04969, EC 1.3.1.9). Catalysed by enoyl-[acyl-carrier protein] reductase II: Desku_2296.

## Fatty acid biosynthesis, initiation (module M00082, partly present)
(1) Acetyl-CoA <=> Malonyl-CoA. ATP + Acetyl-CoA + HCO3- <=> ADP + Orthophosphate + Malonyl-CoA (R00742, EC 6.4.1.2). Catalysed by acetyl-CoA carboxylase, biotin carboxylase subunit: Desku_1942.
(2) Malonyl-CoA => Malonyl-[acyl-carrier protein]. Malonyl-CoA + Acyl-carrier protein <=> CoA + Malonyl-[acyl-carrier protein] (R01626, EC 2.3.1.39). Catalysed by [acyl-carrier-protein] S-malonyltransferase: Desku_2295.
(3) From the substrate of step 1: Acetyl-CoA => Acetyl-[acyl-carrier protein]. Reaction R01624. No gene is listed for this step.
(4) Acetyl-[acyl-carrier protein] + Malonyl-[acyl-carrier protein] => Acetoacetyl-[acp]. Reaction R04355 (Desku_2292), as in step 1 of module M00083.
* Alternative to steps 3-4: Acetyl-CoA + Malonyl-[acyl-carrier protein] => Acetoacetyl-[acp]. Acetyl-CoA + Malonyl-[acyl-carrier protein] <=> Acetoacetyl-[acp] + CoA + CO2 (R10707, EC 2.3.1.180). Catalysed by 3-oxoacyl-[acyl-carrier-protein] synthase III: Desku_2297.

## Further reactions
* Hexadecanoic acid => Palmitoyl-CoA. ATP + Hexadecanoic acid + CoA <=> AMP + Palmitoyl-CoA + Diphosphate (R01280, EC 6.2.1.3). Catalysed by long-chain-fatty-acid---CoA ligase: Desku_1134, Desku_2930.
* Acyl-[acyl-carrier protein] + Malonyl-[acyl-carrier protein] => 3-Oxoacyl-[acyl-carrier protein]. Acyl-[acyl-carrier protein] + Malonyl-[acyl-carrier protein] <=> 3-Oxoacyl-[acyl-carrier protein] + CO2 + Acyl-carrier protein (R02768, EC 2.3.1.179). Catalysed by 3-oxoacyl-[acyl-carrier-protein] synthase II: Desku_2292.
* 3-Oxoacyl-[acyl-carrier protein] <=> (3R)-3-Hydroxyacyl-[acyl-carrier protein]. (3R)-3-Hydroxyacyl-[acyl-carrier protein] + NADP+ <=> 3-Oxoacyl-[acyl-carrier protein] + NADPH + H+ (R02767, EC 1.1.1.100). Catalysed by 3-oxoacyl-[acyl-carrier protein] reductase: Desku_2294, Desku_2521.
* (3R)-3-Hydroxyacyl-[acyl-carrier protein] <=> trans-2,3-Dehydroacyl-[acyl-carrier protein]. (3R)-3-Hydroxyacyl-[acyl-carrier protein] <=> trans-2,3-Dehydroacyl-[acyl-carrier protein] + H2O (R10208, EC 4.2.1.59). Catalysed by 3-hydroxyacyl-[acyl-carrier-protein] dehydratase: Desku_3370.
* trans-2,3-Dehydroacyl-[acyl-carrier protein] <=> Acyl-[acyl-carrier protein]. Acyl-[acyl-carrier protein] + NAD+ <=> trans-2,3-Dehydroacyl-[acyl-carrier protein] + NADH + H+ (R01403, EC 1.3.1.9). Catalysed by enoyl-[acyl-carrier protein] reductase II: Desku_2296.
* Hexadecanoyl-[acp] + Malonyl-[acyl-carrier protein] => 3-Oxostearoyl-[acp]. Hexadecanoyl-[acp] + Malonyl-[acyl-carrier protein] <=> 3-Oxostearoyl-[acp] + Acyl-carrier protein + CO2 (R07762, EC 2.3.1.179). Catalysed by 3-oxoacyl-[acyl-carrier-protein] synthase II: Desku_2292.
* 3-Oxostearoyl-[acp] <=> (3R)-3-Hydroxyoctadecanoyl-[acyl-carrier protein]. 3-Oxostearoyl-[acp] + NADPH + H+ <=> (3R)-3-Hydroxyoctadecanoyl-[acyl-carrier protein] + NADP+ (R07763, EC 1.1.1.100). Catalysed by 3-oxoacyl-[acyl-carrier protein] reductase: Desku_2294, Desku_2521.
* (3R)-3-Hydroxyoctadecanoyl-[acyl-carrier protein] <=> (2E)-Octadecenoyl-[acp]. (3R)-3-Hydroxyoctadecanoyl-[acyl-carrier protein] <=> (2E)-Octadecenoyl-[acp] + H2O (R07764, EC 2.3.1.-, 4.2.1.-). Catalysed by 3-hydroxyacyl-[acyl-carrier-protein] dehydratase: Desku_3370.
* (2E)-Octadecenoyl-[acp] <=> Octadecanoyl-[acyl-carrier protein]. (2E)-Octadecenoyl-[acp] + NADH + H+ <=> Octadecanoyl-[acyl-carrier protein] + NAD+ (R07765, EC 1.3.1.9). Catalysed by enoyl-[acyl-carrier protein] reductase II: Desku_2296.
* Long-chain fatty acid => Long-chain acyl-CoA. ATP + Long-chain fatty acid + CoA <=> AMP + Diphosphate + Long-chain acyl-CoA (R00390, EC 6.2.1.3). Catalysed by long-chain-fatty-acid---CoA ligase: Desku_1134, Desku_2930.

## Other genes on the map
* Desku_1653: Acetyl-coenzyme
* Desku_1654: Acetyl-coenzyme
* Desku_2293: Acyl carrier protein [K02078]

## Compounds on the reference map, across all species
Acetyl-CoA; Malonyl-CoA; Acyl-carrier protein; Hexadecanoic acid; (9Z)-Octadecenoic acid; Oleoyl-[acyl-carrier protein]; Malonyl-[acyl-carrier protein]; Octadecanoic acid; Decanoic acid; Dodecanoic acid; Acetyl-[acyl-carrier protein]; Octadecanoyl-[acyl-carrier protein]; But-2-enoyl-[acyl-carrier protein]; Carboxybiotin-carboxyl-carrier protein; (3R)-3-Hydroxybutanoyl-[acyl-carrier protein]; (3R)-3-Hydroxydecanoyl-[acyl-carrier protein]; (3R)-3-Hydroxyoctanoyl-[acyl-carrier protein]; (3R)-3-Hydroxypalmitoyl-[acyl-carrier protein]; (3R)-3-Hydroxytetradecanoyl-[acyl-carrier protein]; Dodecanoyl-[acyl-carrier protein]; Acetoacetyl-[acp]; Butyryl-[acp]; 3-Oxohexanoyl-[acp]; (3R)-3-Hydroxyhexanoyl-[acyl-carrier protein]; trans-Hex-2-enoyl-[acp]; Hexanoyl-[acp]; 3-Oxooctanoyl-[acp]; trans-Oct-2-enoyl-[acp]; Octanoyl-[acp]; 3-Oxodecanoyl-[acp]; trans-Dec-2-enoyl-[acp]; Decanoyl-[acp]; 3-Oxododecanoyl-[acp]; (3R)-3-Hydroxydodecanoyl-[acyl-carrier protein]; trans-Dodec-2-enoyl-[acp]; 3-Oxotetradecanoyl-[acp]; trans-Tetradec-2-enoyl-[acp]; Tetradecanoyl-[acp]; 3-Oxohexadecanoyl-[acp]; trans-Hexadec-2-enoyl-[acp]; Hexadecanoyl-[acp]; Holo-[carboxylase]; Octanoic acid; Tetradecanoic acid; (9Z)-Hexadecenoic acid; 3-Oxostearoyl-[acp]; (3R)-3-Hydroxyoctadecanoyl-[acyl-carrier protein]; (2E)-Octadecenoyl-[acp]; Hexadecenoyl-[acyl-carrier protein]

## Modules complete in this genome
* beta-Oxidation, acyl-CoA synthesis (M00086)
* Fatty acid biosynthesis, elongation (M00083)
